Clusters of the STRING functional association network
Organism: Anopheles epiroticus

Retrotransposon, Pao, and Domain of unknown function DUF5641: A0A182NZC8 (DUF5641 domain-containing protein); A0A182NZE3 (Uncharacterized protein); A0A182NZW6 (DUF5641 domain-containing protein); A0A182PU67 (DUF5641 domain-containing protein); A0A182PUN4 (DUF1758 domain-containing protein); A0A182PUN5 (Uncharacterized protein); A0A182PVJ5 (Uncharacterized protein); A0A182PVW7 (Uncharacterized protein); A0A182PW06 (DUF1758 domain-containing protein); A0A182PWK8 (Integrase catalytic domain-containing protein); A0A182PWL1 (DUF5641 domain-containing protein); A0A182PWL5 (Uncharacterized protein); A0A182PWL6 (Integrase catalytic domain-containing protein); A0A182PWL7 (DUF5641 domain-containing protein); A0A182PWM1 (DUF5641 domain-containing protein); A0A182PWU5 (Uncharacterized protein); A0A182PWU6 (CCHC-type domain-containing protein); A0A182PWV7 (Integrase_H2C2 domain-containing protein); A0A182PWW0 (Integrase_H2C2 domain-containing protein); A0A182PWW1 (Uncharacterized protein); A0A182PWW3 (Integrase_H2C2 domain-containing protein); A0A182PWX4 (DUF5641 domain-containing protein); A0A182PWX5 (Uncharacterized protein); A0A182PWZ2 (Integrase catalytic domain-containing protein); A0A182PWZ4 (Uncharacterized protein); A0A182PWZ9 (DUF5641 domain-containing protein); A0A182PX05 (Integrase catalytic domain-containing protein); A0A182PX11 (DUF5641 domain-containing protein); A0A182PX12 (Uncharacterized protein); A0A182PX21 (DUF5641 domain-containing protein); A0A182PX24 (Uncharacterized protein); A0A182PX37 (CCHC-type domain-containing protein); A0A182PX38 (Uncharacterized protein); A0A182PX47 (Uncharacterized protein); A0A182PX55 (Uncharacterized protein); A0A182PX57 (DUF5641 domain-containing protein); A0A182PX65 (DUF1758 domain-containing protein); A0A182PX68 (DUF5641 domain-containing protein); A0A182PX73 (Uncharacterized protein); A0A182PX75 (Integrase_H2C2 domain-containing protein); A0A182PX85 (Uncharacterized protein); A0A182PXA3 (Uncharacterized protein)
Retrotransposon, Pao, and Domain of unknown function DUF5641: A0A182NZE3 (Uncharacterized protein); A0A182NZW6 (DUF5641 domain-containing protein); A0A182PU67 (DUF5641 domain-containing protein); A0A182PUN4 (DUF1758 domain-containing protein); A0A182PUN5 (Uncharacterized protein); A0A182PVJ5 (Uncharacterized protein); A0A182PVW7 (Uncharacterized protein); A0A182PW06 (DUF1758 domain-containing protein); A0A182PWK8 (Integrase catalytic domain-containing protein); A0A182PWL1 (DUF5641 domain-containing protein); A0A182PWL5 (Uncharacterized protein); A0A182PWL6 (Integrase catalytic domain-containing protein); A0A182PWL7 (DUF5641 domain-containing protein); A0A182PWM1 (DUF5641 domain-containing protein); A0A182PWU5 (Uncharacterized protein); A0A182PWU6 (CCHC-type domain-containing protein); A0A182PWW0 (Integrase_H2C2 domain-containing protein); A0A182PWW1 (Uncharacterized protein); A0A182PWW3 (Integrase_H2C2 domain-containing protein); A0A182PWZ2 (Integrase catalytic domain-containing protein); A0A182PWZ4 (Uncharacterized protein); A0A182PWZ9 (DUF5641 domain-containing protein); A0A182PX05 (Integrase catalytic domain-containing protein); A0A182PX11 (DUF5641 domain-containing protein); A0A182PX12 (Uncharacterized protein); A0A182PX21 (DUF5641 domain-containing protein); A0A182PX24 (Uncharacterized protein); A0A182PX37 (CCHC-type domain-containing protein); A0A182PX38 (Uncharacterized protein); A0A182PX47 (Uncharacterized protein); A0A182PX55 (Uncharacterized protein); A0A182PX57 (DUF5641 domain-containing protein); A0A182PX65 (DUF1758 domain-containing protein); A0A182PX68 (DUF5641 domain-containing protein); A0A182PX75 (Integrase_H2C2 domain-containing protein); A0A182PX85 (Uncharacterized protein); A0A182PXA3 (Uncharacterized protein)
Domain of unknown function DUF5641, and Retrotransposon, Pao: A0A182NZE3 (Uncharacterized protein); A0A182PU67 (DUF5641 domain-containing protein); A0A182PUN4 (DUF1758 domain-containing protein); A0A182PUN5 (Uncharacterized protein); A0A182PVJ5 (Uncharacterized protein); A0A182PWL1 (DUF5641 domain-containing protein); A0A182PWL5 (Uncharacterized protein); A0A182PWL7 (DUF5641 domain-containing protein); A0A182PWM1 (DUF5641 domain-containing protein); A0A182PWU6 (CCHC-type domain-containing protein); A0A182PWW0 (Integrase_H2C2 domain-containing protein); A0A182PWW1 (Uncharacterized protein); A0A182PWW3 (Integrase_H2C2 domain-containing protein); A0A182PX05 (Integrase catalytic domain-containing protein); A0A182PX11 (DUF5641 domain-containing protein); A0A182PX12 (Uncharacterized protein); A0A182PX21 (DUF5641 domain-containing protein); A0A182PX37 (CCHC-type domain-containing protein); A0A182PX47 (Uncharacterized protein); A0A182PX57 (DUF5641 domain-containing protein); A0A182PX68 (DUF5641 domain-containing protein); A0A182PX75 (Integrase_H2C2 domain-containing protein); A0A182PX85 (Uncharacterized protein); A0A182PXA3 (Uncharacterized protein)
Domain of unknown function DUF5641, and Retrotransposon, Pao: A0A182PU67 (DUF5641 domain-containing protein); A0A182PUN4 (DUF1758 domain-containing protein); A0A182PUN5 (Uncharacterized protein); A0A182PVJ5 (Uncharacterized protein); A0A182PWL5 (Uncharacterized protein); A0A182PWL7 (DUF5641 domain-containing protein); A0A182PWM1 (DUF5641 domain-containing protein); A0A182PWW0 (Integrase_H2C2 domain-containing protein); A0A182PWW1 (Uncharacterized protein); A0A182PX11 (DUF5641 domain-containing protein); A0A182PX12 (Uncharacterized protein); A0A182PX37 (CCHC-type domain-containing protein); A0A182PX47 (Uncharacterized protein); A0A182PX57 (DUF5641 domain-containing protein); A0A182PX68 (DUF5641 domain-containing protein); A0A182PX75 (Integrase_H2C2 domain-containing protein); A0A182PX85 (Uncharacterized protein); A0A182PXA3 (Uncharacterized protein)
Mixed, incl. Retrotransposon, Pao, and Peptidase aspartic, putative: A0A182PUN4 (DUF1758 domain-containing protein); A0A182PUN5 (Uncharacterized protein); A0A182PVJ5 (Uncharacterized protein); A0A182PWW1 (Uncharacterized protein); A0A182PX11 (DUF5641 domain-containing protein); A0A182PX12 (Uncharacterized protein); A0A182PX37 (CCHC-type domain-containing protein); A0A182PX47 (Uncharacterized protein); A0A182PX68 (DUF5641 domain-containing protein); A0A182PX75 (Integrase_H2C2 domain-containing protein); A0A182PXA3 (Uncharacterized protein)
Integrase zinc-binding domain, and DNA/RNA polymerase superfamily: A0A182PUN4 (DUF1758 domain-containing protein); A0A182PX12 (Uncharacterized protein); A0A182PX37 (CCHC-type domain-containing protein); A0A182PX68 (DUF5641 domain-containing protein); A0A182PX75 (Integrase_H2C2 domain-containing protein)
Retrotransposon, Pao, and Integrase, catalytic core: A0A182NZE3 (Uncharacterized protein); A0A182PWL1 (DUF5641 domain-containing protein); A0A182PWU6 (CCHC-type domain-containing protein); A0A182PWW3 (Integrase_H2C2 domain-containing protein); A0A182PX05 (Integrase catalytic domain-containing protein); A0A182PX21 (DUF5641 domain-containing protein)
Domain of unknown function DUF5641, and Retrotransposon, Pao: A0A182NZW6 (DUF5641 domain-containing protein); A0A182PVW7 (Uncharacterized protein); A0A182PWL6 (Integrase catalytic domain-containing protein); A0A182PWZ4 (Uncharacterized protein); A0A182PWZ9 (DUF5641 domain-containing protein); A0A182PX38 (Uncharacterized protein)
Retrotransposon, Pao, and Peptidase aspartic, putative: A0A182NZC8 (DUF5641 domain-containing protein); A0A182PWV7 (Integrase_H2C2 domain-containing protein); A0A182PWX4 (DUF5641 domain-containing protein); A0A182PWX5 (Uncharacterized protein); A0A182PX73 (Uncharacterized protein)
Fanconi Anemia Pathway, and Hairy Orange: A0A182P6J8 (Uncharacterized protein); A0A182PBA2 (Uncharacterized protein); A0A182PBY4 (Uncharacterized protein); A0A182PF39 (Fanconi_A_N domain-containing protein); A0A182PF40 (NTF2 domain-containing protein); A0A182PFV7 (NTF2 domain-containing protein); A0A182PI13 (Uncharacterized protein); A0A182PKV6 (Uncharacterized protein); A0A182PL05 (USP domain-containing protein); A0A182PQ83 (Uncharacterized protein); A0A182PS96 (Uncharacterized protein)
Fanconi Anemia Pathway: A0A182PFV7 (NTF2 domain-containing protein); A0A182PKV6 (Uncharacterized protein); A0A182PL05 (USP domain-containing protein); A0A182PQ83 (Uncharacterized protein); A0A182PS96 (Uncharacterized protein)
Mixed, incl. DDE transposase retroviral integrase sub-family, and Epidermal growth factor receptor ligand maturation: A0A182NZD6 (Uncharacterized protein); A0A182NZQ4 (Rhomboid-like protein); A0A182NZQ5 (Uncharacterized protein); A0A182P020 (Uncharacterized protein); A0A182P611 (Rhomboid-like protein); A0A182P7G0 (Rhomboid-like protein); A0A182PBU2 (Reverse transcriptase domain-containing protein); A0A182PBU3 (Reverse transcriptase domain-containing protein); A0A182PCL6 (Protein kinase domain-containing protein); A0A182PFN9 (Uncharacterized protein); A0A182PHW8 (Uncharacterized protein); A0A182PKA5 (Uncharacterized protein); A0A182PND1 (Protein kinase domain-containing protein); A0A182PND2 (Uncharacterized protein); A0A182PNU6 (Rhomboid-like protein); A0A182PPJ3 (Uncharacterized protein); A0A182PPJ4 (Uncharacterized protein); A0A182PPM3 (Uncharacterized protein); A0A182PS47 (Uncharacterized protein); A0A182PSZ2 (Uncharacterized protein); A0A182PU07 (WD_REPEATS_REGION domain-containing protein); A0A182PU27 (CCHC-type domain-containing protein); A0A182PUQ5 (CCHC-type domain-containing protein); A0A182PVK7 (LITAF domain-containing protein); A0A182PVK9 (LITAF domain-containing protein); A0A182PW13 (Integrase catalytic domain-containing protein); A0A182PWJ4 (Integrase catalytic domain-containing protein); A0A182PWJ5 (Uncharacterized protein); A0A182PWK1 (Integrase catalytic domain-containing protein); A0A182PWL4 (Uncharacterized protein); A0A182PWN3 (Uncharacterized protein); A0A182PWN4 (Uncharacterized protein); A0A182PWN6 (Integrase_H2C2 domain-containing protein); A0A182PWP0 (Uncharacterized protein); A0A182PWR7 (Uncharacterized protein); A0A182PWS5 (Uncharacterized protein); A0A182PWV8 (Uncharacterized protein); A0A182PX46 (Uncharacterized protein); A0A182PX50 (Integrase catalytic domain-containing protein); A0A182PX53 (Uncharacterized protein); A0A182PX69 (RT_RNaseH_2 domain-containing protein); A0A182PXA5 (Uncharacterized protein)
Mixed, incl. DDE transposase retroviral integrase sub-family, and G0 and Early G1: A0A182NZD6 (Uncharacterized protein); A0A182P020 (Uncharacterized protein); A0A182PBU2 (Reverse transcriptase domain-containing protein); A0A182PBU3 (Reverse transcriptase domain-containing protein); A0A182PCL6 (Protein kinase domain-containing protein); A0A182PFN9 (Uncharacterized protein); A0A182PHW8 (Uncharacterized protein); A0A182PKA5 (Uncharacterized protein); A0A182PND1 (Protein kinase domain-containing protein); A0A182PND2 (Uncharacterized protein); A0A182PPM3 (Uncharacterized protein); A0A182PS47 (Uncharacterized protein); A0A182PU07 (WD_REPEATS_REGION domain-containing protein); A0A182PU27 (CCHC-type domain-containing protein); A0A182PUQ5 (CCHC-type domain-containing protein); A0A182PW13 (Integrase catalytic domain-containing protein); A0A182PWJ4 (Integrase catalytic domain-containing protein); A0A182PWJ5 (Uncharacterized protein); A0A182PWK1 (Integrase catalytic domain-containing protein); A0A182PWL4 (Uncharacterized protein); A0A182PWN3 (Uncharacterized protein); A0A182PWN6 (Integrase_H2C2 domain-containing protein); A0A182PWP0 (Uncharacterized protein); A0A182PWS5 (Uncharacterized protein); A0A182PWV8 (Uncharacterized protein); A0A182PX50 (Integrase catalytic domain-containing protein); A0A182PX69 (RT_RNaseH_2 domain-containing protein)
Mixed, incl. DDE transposase retroviral integrase sub-family, and Reverse transcriptase/Diguanylate cyclase domain: A0A182NZD6 (Uncharacterized protein); A0A182PBU2 (Reverse transcriptase domain-containing protein); A0A182PBU3 (Reverse transcriptase domain-containing protein); A0A182PKA5 (Uncharacterized protein); A0A182PPM3 (Uncharacterized protein); A0A182PS47 (Uncharacterized protein); A0A182PU27 (CCHC-type domain-containing protein); A0A182PUQ5 (CCHC-type domain-containing protein); A0A182PW13 (Integrase catalytic domain-containing protein); A0A182PWJ4 (Integrase catalytic domain-containing protein); A0A182PWJ5 (Uncharacterized protein); A0A182PWK1 (Integrase catalytic domain-containing protein); A0A182PWL4 (Uncharacterized protein); A0A182PWN6 (Integrase_H2C2 domain-containing protein); A0A182PWS5 (Uncharacterized protein); A0A182PX50 (Integrase catalytic domain-containing protein); A0A182PX69 (RT_RNaseH_2 domain-containing protein)
Mixed, incl. DDE transposase retroviral integrase sub-family, and Myb complex: A0A182NZD6 (Uncharacterized protein); A0A182PKA5 (Uncharacterized protein); A0A182PPM3 (Uncharacterized protein); A0A182PS47 (Uncharacterized protein); A0A182PU27 (CCHC-type domain-containing protein); A0A182PW13 (Integrase catalytic domain-containing protein); A0A182PWJ5 (Uncharacterized protein); A0A182PWL4 (Uncharacterized protein); A0A182PWN6 (Integrase_H2C2 domain-containing protein); A0A182PWS5 (Uncharacterized protein); A0A182PX69 (RT_RNaseH_2 domain-containing protein)
Myb complex, and Reverse transcriptase/Diguanylate cyclase domain: A0A182NZD6 (Uncharacterized protein); A0A182PPM3 (Uncharacterized protein); A0A182PS47 (Uncharacterized protein); A0A182PWL4 (Uncharacterized protein); A0A182PWN6 (Integrase_H2C2 domain-containing protein); A0A182PX69 (RT_RNaseH_2 domain-containing protein)
Mixed, incl. Positive regulation of organ growth, and Dual specificity tyrosine-phosphorylation-regulated kinase: A0A182P020 (Uncharacterized protein); A0A182PCL6 (Protein kinase domain-containing protein); A0A182PFN9 (Uncharacterized protein); A0A182PHW8 (Uncharacterized protein); A0A182PND1 (Protein kinase domain-containing protein); A0A182PND2 (Uncharacterized protein); A0A182PU07 (WD_REPEATS_REGION domain-containing protein); A0A182PWN3 (Uncharacterized protein); A0A182PWP0 (Uncharacterized protein); A0A182PWV8 (Uncharacterized protein)
Positive regulation of feeding behavior, and Myoblast development: A0A182PFN9 (Uncharacterized protein); A0A182PHW8 (Uncharacterized protein); A0A182PND1 (Protein kinase domain-containing protein); A0A182PND2 (Uncharacterized protein); A0A182PU07 (WD_REPEATS_REGION domain-containing protein)
Mixed, incl. Epidermal growth factor receptor ligand maturation, and LITAF domain containing protein: A0A182NZQ4 (Rhomboid-like protein); A0A182NZQ5 (Uncharacterized protein); A0A182P611 (Rhomboid-like protein); A0A182P7G0 (Rhomboid-like protein); A0A182PNU6 (Rhomboid-like protein); A0A182PPJ3 (Uncharacterized protein); A0A182PPJ4 (Uncharacterized protein); A0A182PSZ2 (Uncharacterized protein); A0A182PVK7 (LITAF domain-containing protein); A0A182PVK9 (LITAF domain-containing protein); A0A182PWN4 (Uncharacterized protein); A0A182PWR7 (Uncharacterized protein); A0A182PX46 (Uncharacterized protein); A0A182PX53 (Uncharacterized protein); A0A182PXA5 (Uncharacterized protein)
Epidermal growth factor receptor ligand maturation, and LITAF domain containing protein: A0A182NZQ4 (Rhomboid-like protein); A0A182NZQ5 (Uncharacterized protein); A0A182P611 (Rhomboid-like protein); A0A182P7G0 (Rhomboid-like protein); A0A182PNU6 (Rhomboid-like protein); A0A182PPJ3 (Uncharacterized protein); A0A182PPJ4 (Uncharacterized protein); A0A182PVK7 (LITAF domain-containing protein); A0A182PVK9 (LITAF domain-containing protein); A0A182PX53 (Uncharacterized protein)
Epidermal growth factor receptor ligand maturation, and Perinuclear endoplasmic reticulum: A0A182NZQ4 (Rhomboid-like protein); A0A182NZQ5 (Uncharacterized protein); A0A182P7G0 (Rhomboid-like protein); A0A182PNU6 (Rhomboid-like protein); A0A182PPJ4 (Uncharacterized protein)
Mostly uncharacterized, incl. Regulation of cilium movement, and DDE transposase sub-family: A0A182P862 (Uncharacterized protein); A0A182PEI0 (Uncharacterized protein); A0A182PLL2 (Uncharacterized protein); A0A182PTP5 (Uncharacterized protein); A0A182PU69 (Uncharacterized protein); A0A182PU95 (Uncharacterized protein); A0A182PUJ5 (Uncharacterized protein); A0A182PUL9 (Uncharacterized protein); A0A182PUX6 (Uncharacterized protein); A0A182PWK5 (Uncharacterized protein); A0A182PWM4 (Uncharacterized protein); A0A182PWP6 (Uncharacterized protein); A0A182PWQ1 (Uncharacterized protein); A0A182PWQ2 (Uncharacterized protein); A0A182PWQ4 (Uncharacterized protein); A0A182PWR8 (Uncharacterized protein); A0A182PWS7 (Uncharacterized protein); A0A182PWU0 (Uncharacterized protein); A0A182PWU2 (Uncharacterized protein); A0A182PWU3 (Uncharacterized protein); A0A182PWV6 (Uncharacterized protein); A0A182PWZ0 (Uncharacterized protein); A0A182PX04 (Uncharacterized protein); A0A182PX27 (Uncharacterized protein); A0A182PX63 (Uncharacterized protein); A0A182PX67 (Uncharacterized protein); A0A182PX76 (Uncharacterized protein); A0A182PX78 (Uncharacterized protein); A0A182PX80 (Uncharacterized protein); A0A182PX82 (Uncharacterized protein); A0A182PX90 (Uncharacterized protein); A0A182PX94 (Uncharacterized protein)
Mostly uncharacterized, incl. Regulation of cilium movement: A0A182P862 (Uncharacterized protein); A0A182PEI0 (Uncharacterized protein); A0A182PTP5 (Uncharacterized protein); A0A182PU69 (Uncharacterized protein); A0A182PU95 (Uncharacterized protein); A0A182PUJ5 (Uncharacterized protein); A0A182PUL9 (Uncharacterized protein); A0A182PUX6 (Uncharacterized protein); A0A182PWK5 (Uncharacterized protein); A0A182PWM4 (Uncharacterized protein); A0A182PWP6 (Uncharacterized protein); A0A182PWQ1 (Uncharacterized protein); A0A182PWQ2 (Uncharacterized protein); A0A182PWQ4 (Uncharacterized protein); A0A182PWR8 (Uncharacterized protein); A0A182PWU3 (Uncharacterized protein); A0A182PWV6 (Uncharacterized protein); A0A182PWZ0 (Uncharacterized protein); A0A182PX04 (Uncharacterized protein); A0A182PX27 (Uncharacterized protein); A0A182PX63 (Uncharacterized protein); A0A182PX67 (Uncharacterized protein); A0A182PX76 (Uncharacterized protein); A0A182PX80 (Uncharacterized protein); A0A182PX90 (Uncharacterized protein); A0A182PX94 (Uncharacterized protein)
Mostly uncharacterized, incl. Regulation of cilium movement: A0A182P862 (Uncharacterized protein); A0A182PEI0 (Uncharacterized protein); A0A182PU69 (Uncharacterized protein); A0A182PU95 (Uncharacterized protein); A0A182PUJ5 (Uncharacterized protein); A0A182PWK5 (Uncharacterized protein); A0A182PWM4 (Uncharacterized protein); A0A182PWP6 (Uncharacterized protein); A0A182PWQ1 (Uncharacterized protein); A0A182PWQ4 (Uncharacterized protein); A0A182PWR8 (Uncharacterized protein); A0A182PWV6 (Uncharacterized protein); A0A182PWZ0 (Uncharacterized protein); A0A182PX04 (Uncharacterized protein); A0A182PX27 (Uncharacterized protein); A0A182PX63 (Uncharacterized protein); A0A182PX67 (Uncharacterized protein); A0A182PX76 (Uncharacterized protein); A0A182PX80 (Uncharacterized protein); A0A182PX90 (Uncharacterized protein); A0A182PX94 (Uncharacterized protein)
Mostly uncharacterized, incl. Regulation of cilium movement: A0A182P862 (Uncharacterized protein); A0A182PEI0 (Uncharacterized protein); A0A182PU69 (Uncharacterized protein); A0A182PU95 (Uncharacterized protein); A0A182PUJ5 (Uncharacterized protein); A0A182PWK5 (Uncharacterized protein); A0A182PWM4 (Uncharacterized protein); A0A182PWQ1 (Uncharacterized protein); A0A182PWR8 (Uncharacterized protein); A0A182PWZ0 (Uncharacterized protein); A0A182PX04 (Uncharacterized protein); A0A182PX63 (Uncharacterized protein); A0A182PX76 (Uncharacterized protein); A0A182PX80 (Uncharacterized protein); A0A182PX90 (Uncharacterized protein); A0A182PX94 (Uncharacterized protein)
Mostly uncharacterized, incl. Regulation of cilium movement: A0A182P862 (Uncharacterized protein); A0A182PEI0 (Uncharacterized protein); A0A182PU69 (Uncharacterized protein); A0A182PU95 (Uncharacterized protein); A0A182PUJ5 (Uncharacterized protein); A0A182PWM4 (Uncharacterized protein); A0A182PWQ1 (Uncharacterized protein); A0A182PWR8 (Uncharacterized protein); A0A182PX63 (Uncharacterized protein); A0A182PX76 (Uncharacterized protein); A0A182PX80 (Uncharacterized protein)
Mixed, incl. Regulation of cilium movement: A0A182PUJ5 (Uncharacterized protein); A0A182PWQ1 (Uncharacterized protein); A0A182PWR8 (Uncharacterized protein); A0A182PX63 (Uncharacterized protein); A0A182PX80 (Uncharacterized protein)
Regulation of alternative mRNA splicing, via spliceosome, and Dormancy process: A0A182P0Y6 (Uncharacterized protein); A0A182P0Y8 (RRM domain-containing protein); A0A182P0Y9 (Uncharacterized protein); A0A182P3F6 (KH domain-containing protein); A0A182P630 (Uncharacterized protein); A0A182P7K8 (C3H1-type domain-containing protein); A0A182P7L1 (C3H1-type domain-containing protein); A0A182P7R2 (RRM domain-containing protein); A0A182P7R3 (RRM domain-containing protein); A0A182PC01 (RRM domain-containing protein); A0A182PC02 (Uncharacterized protein); A0A182PEI9 (RRM domain-containing protein); A0A182PIX0 (Uncharacterized protein); A0A182PSL2 (RRM domain-containing protein); A0A182PSL3 (RRM domain-containing protein); A0A182PSL4 (Uncharacterized protein); A0A182PTG7 (KH domain-containing protein); A0A182PVH5 (KH domain-containing protein); A0A182PVU3 (KH domain-containing protein); A0A182PWC5 (Uncharacterized protein); A0A182PWC9 (Uncharacterized protein)
Mixed, incl. PTK6 Regulates Proteins Involved in RNA Processing, and Cajal body: A0A182P0Y6 (Uncharacterized protein); A0A182P0Y8 (RRM domain-containing protein); A0A182P0Y9 (Uncharacterized protein); A0A182P7R3 (RRM domain-containing protein); A0A182PC01 (RRM domain-containing protein); A0A182PC02 (Uncharacterized protein); A0A182PEI9 (RRM domain-containing protein); A0A182PSL2 (RRM domain-containing protein); A0A182PSL3 (RRM domain-containing protein); A0A182PSL4 (Uncharacterized protein); A0A182PTG7 (KH domain-containing protein); A0A182PVH5 (KH domain-containing protein); A0A182PWC5 (Uncharacterized protein); A0A182PWC9 (Uncharacterized protein)
Dormancy process, and PTK6 Regulates Proteins Involved in RNA Processing: A0A182PSL2 (RRM domain-containing protein); A0A182PSL3 (RRM domain-containing protein); A0A182PTG7 (KH domain-containing protein); A0A182PWC5 (Uncharacterized protein); A0A182PWC9 (Uncharacterized protein)
RNA binding protein fox-1 homolog 1-like, and mRNA stabilization: A0A182P0Y6 (Uncharacterized protein); A0A182P0Y8 (RRM domain-containing protein); A0A182P0Y9 (Uncharacterized protein); A0A182P7R3 (RRM domain-containing protein); A0A182PC01 (RRM domain-containing protein); A0A182PC02 (Uncharacterized protein)
Mixed, incl. pre-mRNA intronic binding, and H zone: A0A182P630 (Uncharacterized protein); A0A182P7K8 (C3H1-type domain-containing protein); A0A182P7L1 (C3H1-type domain-containing protein); A0A182P7R2 (RRM domain-containing protein); A0A182PIX0 (Uncharacterized protein)
Mixed, incl. Myosin complex, and Myofilament: A0A182NZD4 (Uncharacterized protein); A0A182NZN9 (Uncharacterized protein); A0A182NZP0 (Myosin_tail_1 domain-containing protein); A0A182P040 (Uncharacterized protein); A0A182P0E4 (Uncharacterized protein); A0A182P1Q2 (Uncharacterized protein); A0A182P243 (Uncharacterized protein); A0A182P244 (EF-hand domain-containing protein); A0A182P3R5 (Uncharacterized protein); A0A182P5D9 (Uncharacterized protein); A0A182P5Q9 (Uncharacterized protein); A0A182P6T1 (Uncharacterized protein); A0A182P6T2 (Uncharacterized protein); A0A182P7H7 (Uncharacterized protein); A0A182P7S5 (Uncharacterized protein); A0A182P9I4 (Uncharacterized protein); A0A182P9K7 (Uncharacterized protein); A0A182P9R9 (Uncharacterized protein); A0A182P9S3 (Uncharacterized protein); A0A182PA23 (Uncharacterized protein); A0A182PAY4 (Uncharacterized protein); A0A182PB54 (EF-hand domain-containing protein); A0A182PB55 (Uncharacterized protein); A0A182PBW9 (Protein kinase domain-containing protein); A0A182PC67 (Uncharacterized protein); A0A182PCH4 (Uncharacterized protein); A0A182PDB6 (Uncharacterized protein); A0A182PDM2 (Uncharacterized protein); A0A182PF68 (Uncharacterized protein); A0A182PGD6 (Peptidylprolyl isomerase); A0A182PGN3 (Uncharacterized protein); A0A182PGS5 (Uncharacterized protein); A0A182PGZ0 (Uncharacterized protein); A0A182PH80 (Uncharacterized protein); A0A182PH83 (Uncharacterized protein); A0A182PHB8 (Endonuclease_NS domain-containing protein); A0A182PHS4 (Uncharacterized protein); A0A182PI73 (Uncharacterized protein); A0A182PJ18 (Protein kinase domain-containing protein); A0A182PJY8 (Arrestin_C domain-containing protein); A0A182PL39 (Uncharacterized protein); A0A182PP36 (Uncharacterized protein); A0A182PQB5 (Myosin motor domain-containing protein); A0A182PQB6 (Uncharacterized protein); A0A182PRM7 (Uncharacterized protein); A0A182PRM8 (Uncharacterized protein); A0A182PRQ5 (Serine/threonine-protein phosphatase); A0A182PRZ6 (Uncharacterized protein); A0A182PRZ7 (SH3 domain-containing protein); A0A182PS77 (Uncharacterized protein); A0A182PS78 (Calponin-homology (CH) domain-containing protein); A0A182PSR6 (Uncharacterized protein); A0A182PSS8 (Uncharacterized protein); A0A182PSY6 (Uncharacterized protein); A0A182PUA7 (Uncharacterized protein); A0A182PV51 (Uncharacterized protein); A0A182PV52 (Uncharacterized protein)
